Organism: Blastococcus saxobsidens DD2. Proteins placed by automatic annotation (unreviewed entries).

Sub-pathway: L-cysteine from L-homocysteine and L-serine
Step 1 of 2: cystathionine beta-synthase (EC 4.2.1.22). Genes: cbs (BLASA_4025, H6RJZ7)
  L-homocysteine + L-serine = L,L-cystathionine + H2O [RHEA:10112]

Pathway: L-cysteine biosynthesis (amino-acid biosynthesis) in Blastococcus saxobsidens DD2.
